A KEGG organism pathway
Organism: Ornithinimicrobium pulveris Y1847
Derived from the reference map by orthology, which does not show that the pathway is active here.
Only part of this genome's gene assignments is listed here.

Reactions:
  (R)-Methylmalonyl-CoA <=> Succinyl-CoA (R00833, EC 5.4.99.2). Catalysed by methylmalonyl-CoA mutase: scpA (ACQBAT_14475).
  Thiamin diphosphate + 2-Oxobutanoate => 2-(alpha-Hydroxypropyl)thiamine diphosphate. 2-Oxobutanoate + Thiamin diphosphate <=> 2-(alpha-Hydroxypropyl)thiamine diphosphate + CO2 (R10996, EC 1.2.4.4). Catalysed by 2-oxoisovalerate dehydrogenase E1 component subunit alpha: pdhA (ACQBAT_13805), pdhA (ACQBAT_14140).
  2-(alpha-Hydroxypropyl)thiamine diphosphate + Enzyme N6-(lipoyl)lysine <=> Enzyme N6-(S-propyldihydrolipoyl)lysine + Thiamin diphosphate (R10997, EC 1.2.4.4). Catalysed by 2-oxoisovalerate dehydrogenase E1 component subunit alpha: pdhA.
  Enzyme N6-(dihydrolipoyl)lysine => Enzyme N6-(lipoyl)lysine. Enzyme N6-(dihydrolipoyl)lysine + NAD+ <=> Enzyme N6-(lipoyl)lysine + NADH + H+ (R07618, EC 1.8.1.4). Catalysed by dihydrolipoyl dehydrogenase: lpdA (ACQBAT_05725), lpdA (ACQBAT_13275).
  Succinate <=> Succinyl-CoA. ATP + Succinate + CoA <=> ADP + Orthophosphate + Succinyl-CoA (R00405, EC 6.2.1.5). Catalysed by succinyl-CoA synthetase alpha subunit: sucD (ACQBAT_11110); succinyl-CoA synthetase beta subunit: sucC (ACQBAT_11115).

Name of this pathway: Propanoate metabolism - Ornithinimicrobium pulveris Y1847
KEGG pathway opu00640
Class: Metabolism > Carbohydrate metabolism
